hydrogen production III

Organism: Shewanella oneidensis MR-1
Source: SONE211586Cyc 22.5 (computationally predicted pathway/genome database)

Identifier: PWY-6759
Pathway class: Hydrogen Production
Evidence: computational

Reactions in order:
1. 2 reduced ferredoxin [iron-sulfur] cluster + 2 H+ <=> H2 + 2 oxidized ferredoxin [iron-sulfur] cluster (EC 1.12.7.2; HYDROG-RXN)
   enzyme: periplasmic [Fe-Fe] hydrogenase large subunit HydA, encoded by hydA (SO_3920)
   enzyme: periplasmic [Fe-Fe] hydrogenase small subunit HydB, encoded by hydB (SO_3921); located in periplasm
   enzyme: periplasmic [Ni-Fe] hydrogenase large subunit HyaB, encoded by hyaB (SO_2098); located in inner membrane
   enzyme: periplasmic [Ni-Fe] hydrogenase small subunit HyaA, encoded by hyaA (SO_2099); located in inner membrane

Genes (4): hydA, hydB, hyaB, hyaA
